Photosynthesis > photophosphorylation > photosystem II > photosynthetic acclimation > thylakoid grana stacking
Triticum dicoccoides, MapMan bin assignment (PLAZA 5.0)

Identifier: 1.1.1.5.4
Parent bin: Photosynthesis > photophosphorylation > photosystem II > photosynthetic acclimation
Child terms with annotated genes: Photosynthesis > photophosphorylation > photosystem II > photosynthetic acclimation > thylakoid grana stacking > regulatory factor (RIQ) (4); Photosynthesis > photophosphorylation > photosystem II > photosynthetic acclimation > thylakoid grana stacking > regulatory factor (CURT) (15)

Photosynthesis > photophosphorylation > photosystem II > photosynthetic acclimation > thylakoid grana stacking > regulatory factor (RIQ) (4):
LOC119307710, LOC119276168, LOC119299720, LOC119268265

Photosynthesis > photophosphorylation > photosystem II > photosynthetic acclimation > thylakoid grana stacking > regulatory factor (CURT) (15):
- LOC119330366 (protein CURVATURE THYLAKOID 1B, chloroplastic-like)
- TRIDC5AG038650
- TRIDC1AG030290
- LOC119338273 (protein CURVATURE THYLAKOID 1A, chloroplastic-like)
- TRIDC5BG040770
- LOC119317761 (protein CURVATURE THYLAKOID 1A, chloroplastic-like)
- LOC119337694 (protein CURVATURE THYLAKOID 1A, chloroplastic-like)
- LOC119317927 (protein CURVATURE THYLAKOID 1A, chloroplastic-like)
- TRIDC6BG052270
- LOC119354416 (protein CURVATURE THYLAKOID 1B, chloroplastic-like)
- TRIDC1BG035830
- LOC119269068 (protein CURVATURE THYLAKOID 1C, chloroplastic-like)
- TRIDC6BG055060
- LOC119330086 (protein CURVATURE THYLAKOID 1A, chloroplastic-like)
- LOC119277063 (protein CURVATURE THYLAKOID 1C, chloroplastic-like)
